Methionine Metabolism in Deferribacter desulfuricans SSM1
Subsystem of EMBL GEMs Deferribacter desulfuricans SSM1, a genome-scale metabolic model of Deferribacter desulfuricans SSM1. It holds 9 reactions and 6 genes.
The model file names no subsystems; reactions are grouped by the subsystem or pathway that their identifiers have in BiGG, VMH, KEGG or MetaCyc, so a group may be only a fragment of its pathway.

reaction | equation | compartment | EC | gene rule | PMID
HSERTA: Homoserine O trans acetylase | Acetyl-CoA + L-Homoserine <-> CoA + O Acetyl L homoserine | cytosol | 2.3.1.31 | WP_013008566.1 | -
AHSERL2: O acetylhomoserine  thiol  lyase | Hydrogen sulfide + O Acetyl L homoserine -> Acetate + H+ + L-Homocysteine | cytosol | 2.5.1.49 | WP_013006967.1 | -
AHCi: Adenosylhomocysteinase | S-Adenosyl-L-homocysteine + H2O <-> Adenosine + L-Homocysteine | cytosol | 3.3.1.1 | WP_013008220.1 | -
METS: Methionine synthase | 5-Methyltetrahydrofolate + L-Homocysteine -> H+ + L-Methionine + 5,6,7,8-Tetrahydrofolate | cytosol | 2.1.1.13 | WP_013008385.1 | -
METAT: Methionine adenosyltransferase | ATP + H2O + L-Methionine -> S-Adenosyl-L-methionine + Phosphate + Diphosphate | cytosol | 2.5.1.6 | WP_013008221.1 | -
CYTOM: Cytosine 5 methyltransferase | S-Adenosyl-L-methionine + Cytosine <-> S-Adenosyl-L-homocysteine + H+ + 5-Methylcytosine | cytosol | 2.1.1.37 | - | -
HSST: Homoserine O-succinyltransferase | L-Homoserine + Succinyl-CoA -> CoA + O-Succinyl-L-homoserine | cytosol | 2.3.1.46 | - | -
SHSL1: O-succinylhomoserine lyase (L-cysteine) | L-Cysteine + O-Succinyl-L-homoserine -> L-Cystathionine + H+ + Succinate | cytosol | 2.5.1.48 | WP_013006967.1 | -
CYSTL: Cystathionine b-lyase | L-Cystathionine + H2O -> L-Homocysteine + Ammonium + Pyruvate | cytosol | 4.4.1.8 | WP_013007631.1 | -

Genes: WP_013008220.1, WP_013006967.1, WP_013007631.1, WP_013008566.1, WP_013008221.1, WP_013008385.1